Metabolic network rhea_SCHPO of Schizosaccharomyces pombe (strain 972 / ATCC 24843) (Fission yeast): one group of reactions.

- membrane dipeptidase: 2 an L-alpha-amino acid <=> an L-aminoacyl-L-amino acid + H2O [generic compartment 1]. Genes: dpe1 or dpe2

Group: Hydrolases: acting on peptide bonds (peptidases) (EC 3.4)
